Organism: Rhodococcoides fascians. Proteins placed by automatic annotation (unreviewed entries).

Sub-pathway: D-glyceraldehyde 3-phosphate and beta-D-fructose 6-phosphate from D-ribose 5-phosphate and D-xylulose 5-phosphate (non-oxidative stage)
Step 2 of 3: transaldolase (EC 2.2.1.2). Genes: tal (A3Q41_03924, A0A143QQZ7)
  D-sedoheptulose 7-phosphate + D-glyceraldehyde 3-phosphate = D-erythrose 4-phosphate + beta-D-fructose 6-phosphate [RHEA:17053]

Sub-pathway: D-ribulose 5-phosphate from D-glucose 6-phosphate (oxidative stage)
Step 1 of 3: glucose-6-phosphate dehydrogenase (NADP(+)) (EC 1.1.1.49); glucose-6-phosphate dehydrogenase [NAD(P)(+)] (EC 1.1.1.363). Genes: zwf (A3Q41_00647, A0A143QFK3), zwf2 (A3Q41_03923, A0A143QPW1), zwf1 (A3Q41_03718, A0A143QPY7)
  D-glucose 6-phosphate + NADP(+) = 6-phospho-D-glucono-1,5-lactone + NADPH + H(+) [RHEA:15841]
Step 2 of 3: 6-phosphogluconolactonase (EC 3.1.1.31). Genes: pgl (A3Q41_03921, A0A143QPV0)
  6-phospho-D-glucono-1,5-lactone + H2O = 6-phospho-D-gluconate + H(+) [RHEA:12556]
Step 3 of 3: phosphogluconate dehydrogenase (NADP(+)-dependent, decarboxylating) (EC 1.1.1.44). Genes: gndA (A3Q41_04078, A0A143QQY9)
  6-phospho-D-gluconate + NADP(+) = D-ribulose 5-phosphate + CO2 + NADPH [RHEA:10116]

Pathway: pentose phosphate pathway (carbohydrate degradation) in Rhodococcoides fascians.
